Organism: Davidia involucrata
Source: MapMan bin assignment (PLAZA 5.0)

E3 ubiquitin protein ligase (12):
Dinv15003, Dinv11538, Dinv02657, Dinv18369, Dinv16674, Dinv17765, Dinv10611, Dinv13132, Dinv39815, Dinv03683, Dinv44408, Dinv39995

E2 ubiquitin-conjugating protein (3):
Dinv11788, Dinv22151, Dinv36212

Activator protein (3):
Dinv26031, Dinv37706, Dinv39036

Activator protein (2):
Dinv28024, Dinv29174

Regulatory protein (2):
Dinv18112, Dinv24108

MapMan bin: Cell cycle organisation > mitosis and meiosis > metaphase to anaphase transition > Anaphase-Promoting Complex/Cyclosome (APC/C)-dependent ubiquitination
Identifier: 13.3.3.1
Parent bin: Cell cycle organisation > mitosis and meiosis > metaphase to anaphase transition
Child terms with annotated genes: Cell cycle organisation > mitosis and meiosis > metaphase to anaphase transition > Anaphase-Promoting Complex/Cyclosome (APC/C)-dependent ubiquitination > APC/C E3 ubiquitin protein ligase complex (12); Cell cycle organisation > mitosis and meiosis > metaphase to anaphase transition > Anaphase-Promoting Complex/Cyclosome (APC/C)-dependent ubiquitination > E2 ubiquitin-conjugating protein (3); Cell cycle organisation > mitosis and meiosis > metaphase to anaphase transition > Anaphase-Promoting Complex/Cyclosome (APC/C)-dependent ubiquitination > activator protein (FZR) (3); Cell cycle organisation > mitosis and meiosis > metaphase to anaphase transition > Anaphase-Promoting Complex/Cyclosome (APC/C)-dependent ubiquitination > activator protein (CDC20) (2); Cell cycle organisation > mitosis and meiosis > metaphase to anaphase transition > Anaphase-Promoting Complex/Cyclosome (APC/C)-dependent ubiquitination > regulatory protein (OSD1/UVI4) (2)
